LPS lipid A biosynthesis in Massilia aurea

Class: Bacterial outer membrane biogenesis. Proteins placed by automatic annotation (unreviewed entries).

Member: glucosamine-1-phosphate N-acetyltransferase (EC 2.3.1.157); UDP-N-acetylglucosamine diphosphorylase (EC 2.7.7.23). Genes: glmU (NM04_00965, A0A422QRE9), glmU (HD842_002537, A0A7X0CEM7)
  alpha-D-glucosamine 1-phosphate + acetyl-CoA = N-acetyl-alpha-D-glucosamine 1-phosphate + CoA + H(+) [RHEA:13725]
  N-acetyl-alpha-D-glucosamine 1-phosphate + UTP + H(+) = UDP-N-acetyl-alpha-D-glucosamine + diphosphate [RHEA:13509]
Member: UDP-3-O-(3-hydroxymyristoyl)glucosamine N-acyltransferase (EC 2.3.1.191). Genes: lpxD (NM04_15455, A0A422QIW5), lpxD (HD842_001609, A0A7X0CDM3)
  a UDP-3-O-[(3R)-3-hydroxyacyl]-alpha-D-glucosamine + a (3R)-hydroxyacyl-[ACP] = a UDP-2-N,3-O-bis[(3R)-3-hydroxyacyl]-alpha-D-glucosamine + holo-[ACP] + H(+) [RHEA:53836]
Member: lipid-A-disaccharide synthase (EC 2.4.1.182). Genes: lpxB (NM04_15470, A0A422QIW3), lpxB (HD842_001606, A0A7X0CDF4)
  a lipid X + a UDP-2-N,3-O-bis[(3R)-3-hydroxyacyl]-alpha-D-glucosamine = a lipid A disaccharide + UDP + H(+) [RHEA:67828]
